[NiFe] hydrogenase maturation in Hassallia byssoidea VB512170

Class: Protein modification. Proteins placed by automatic annotation (unreviewed entries).

Member. Genes: hypF (PI95_006365, A0A846H6C4)
  C-terminal L-cysteinyl-[HypE protein] + carbamoyl phosphate + ATP + H2O = C-terminal S-carboxamide-L-cysteinyl-[HypE protein] + AMP + phosphate + diphosphate + H(+) [RHEA:55636]
